Phenylalanine metabolism in Emergencia timonensis DSM 101844
Subsystem of AGORA2 Emergencia timonensis DSM 101844, a genome-scale metabolic model of Emergencia timonensis DSM 101844, version 2.01. It holds 12 reactions and 37 genes.

1. 3-deoxy-D-arabino-heptulosonate 7-phosphate synthetase (DDPA), EC 4.1.2.15
   D-Erythrose 4-phosphate + H2O + Phosphoenolpyruvate → 2-Dehydro-3-deoxy-D-arabino-heptonate 7-phosphate + phosphate  (cytosol)
   Genes: aroF [BN6539_RS02850] or aroF [BN6539_RS12930]
   MetaNetX MNXR1486

2. 3-dehydroquinate synthase (DHQS), EC 4.2.3.4
   2-Dehydro-3-deoxy-D-arabino-heptonate 7-phosphate → 3-Dehydroquinate + phosphate  (cytosol)
   Genes: aroB [BN6539_RS12940] or aroB [BN6539_RS02855]
   MetaNetX MNXR1594

3. 3-dehydroquinate dehydratase, irreversible (DHQTi), EC 4.2.1.10
   3-Dehydroquinate → 3-Dehydroshikimate + H2O  (cytosol)
   Genes: aroQ [BN6539_RS12965]
   MetaNetX MNXR55233

4. shikimate dehydrogenase (SHK3Dr), EC 1.1.1.25
   3-Dehydroshikimate + H+ + NADPH ⇌ NADP+ + Shikimate  (cytosol)
   MetaNetX MNXR55917

5. shikimate kinase (SHKK), EC 2.7.1.71
   ATP + Shikimate → ADP + H+ + Shikimate 5-phosphate  (cytosol)
   Genes: BN6539_RS12960 or BN6539_RS06880
   MetaNetX MNXR4842

6. 3-phosphoshikimate 1-carboxyvinyltransferase (PSCVT), EC 2.5.1.19
   Phosphoenolpyruvate + Shikimate 5-phosphate ⇌ 5-O-(1-Carboxyvinyl)-3-phosphoshikimate + phosphate  (cytosol)
   Genes: aroA [BN6539_RS12945]
   MetaNetX MNXR4464

7. chorismate synthase (CHORS), EC 4.2.3.5
   5-O-(1-Carboxyvinyl)-3-phosphoshikimate → chorismate + phosphate  (cytosol)
   Genes: BN6539_RS12950
   MetaNetX MNXR1160

8. chorismate mutase (CHORM), EC 5.4.99.5
   chorismate → Prephenate  (cytosol)
   Genes: BN6539_RS12955 or BN6539_RS12955
   MetaNetX MNXR1159

9. prephenate dehydratase (PPNDH), EC 4.2.1.51
   H+ + Prephenate → CO2 + H2O + keto-phenylpyruvate  (cytosol)
   Genes: BN6539_RS12955 or BN6539_RS12955
   MetaNetX MNXR4404

10. Phenylalanine Transaminase (PHETA1), EC 2.6.1.1, 2.6.1.42, 2.6.1.5, 2.6.1.57, 2.6.1.58, 2.6.1.9
   2-Oxoglutarate + L-phenylalanine ⇌ L-glutamate + keto-phenylpyruvate  (cytosol)
   Genes: (BN6539_RS02345 or BN6539_RS12550 or BN6539_RS20760 or BN6539_RS03875 or BN6539_RS01530) or (hisC [BN6539_RS21535] or BN6539_RS12510 or BN6539_RS12235) or (BN6539_RS14270 or BN6539_RS20760 or BN6539_RS08600 or BN6539_RS08590 or BN6539_RS02345 or BN6539_RS16430 or BN6539_RS03875 or BN6539_RS00425 or BN6539_RS09715 or BN6539_RS17055 or BN6539_RS17725 or BN6539_RS15310 or BN6539_RS12550 or BN6539_RS11170 or BN6539_RS14045 or BN6539_RS07815 or BN6539_RS08810 or BN6539_RS00640 or BN6539_RS08815 or BN6539_RS13885 or BN6539_RS20490 or BN6539_RS17450 or BN6539_RS01510 or BN6539_RS01530 or BN6539_RS01640)
   Rhea 25155; KEGG R00694; MetaNetX MNXR102631

11. 2-hydroxy-6-ketonona-2,4-dienedioic acid hydrolase (HKNDDH), EC 3.7.1.-
   H2O + 2-Hydroxy-6-oxonona-2,4-diene-1,9-dioate → H+ + 2-Oxopent-4-enoate + Succinate  (cytosol)
   Genes: BN6539_RS19725
   MetaNetX MNXR71753

12. 2-hydroxy-6-ketononotrienedioate hydrolase (HKNTDH), EC 3.7.1.14
   H2O + 2-hydroxy-6-ketononatrienedioate → Fumarate + H+ + 2-Oxopent-4-enoate  (cytosol)
   Genes: BN6539_RS19725
   MetaNetX MNXR79300

Genes: BN6539_RS12955, BN6539_RS12950, aroF, aroB, aroQ, BN6539_RS19725, BN6539_RS02345, BN6539_RS12550, BN6539_RS20760, BN6539_RS03875, BN6539_RS01530, hisC, BN6539_RS12510, BN6539_RS12235, BN6539_RS14270, BN6539_RS08600, BN6539_RS08590, BN6539_RS16430, BN6539_RS00425, BN6539_RS09715, BN6539_RS17055, BN6539_RS17725, BN6539_RS15310, BN6539_RS11170, BN6539_RS14045, BN6539_RS07815, BN6539_RS08810, BN6539_RS00640, BN6539_RS08815, BN6539_RS13885, BN6539_RS20490, BN6539_RS17450, BN6539_RS01510, BN6539_RS01640, aroA, BN6539_RS12960, BN6539_RS06880